Coccomyxa subellipsoidea C-169: enzymatic reactions outside pathways, EC 4.3

Source: CsubellipsoideaCyc

Reactions:
- tryptamine + secologanin <=> strictosidine + H2O (EC 4.3.3.2; STRICTOSIDINE-SYNTHASE-RXN)
   enzyme: strictosidine synthase, encoded by 37777; evidence: computational
- L-serine => pyruvate + ammonium (EC 4.3.1.17; 4.3.1.17-RXN)
   enzyme: L-serine ammonia-lyase, encoded by 52433, 54992; evidence: computational
- D-serine => pyruvate + ammonium (EC 4.3.1.18; DSERDEAM-RXN)
   enzyme: D-serine ammonia-lyase, encoded by 52433; evidence: computational
- L-threonine => 2-oxobutanoate + ammonium (EC 4.3.1.19; THREDEHYD-RXN)
   enzyme: L-threonine deaminase, encoded by 20334, 23890; evidence: computational
